Galactose metabolism in Fasciolopsis buskii

Class: Carbohydrate metabolism. Proteins placed by automatic annotation (unreviewed entries).

Member: aldose 1-epimerase (EC 5.1.3.3). Genes: FBUS_03732 (A0A8E0VN94)
  alpha-D-glucose = beta-D-glucose [RHEA:10264]
  alpha-D-galactose = beta-D-galactose [RHEA:28675]
Member: UDP-glucose--hexose-1-phosphate uridylyltransferase (EC 2.7.7.12). Genes: FBUS_07911 (A0A8E0RVK6)
  alpha-D-galactose 1-phosphate + UDP-alpha-D-glucose = alpha-D-glucose 1-phosphate + UDP-alpha-D-galactose [RHEA:13989]
Member: UDP-glucose 4-epimerase (EC 5.1.3.2); UDP-N-acetylglucosamine 4-epimerase (EC 5.1.3.7). Genes: FBUS_06757 (A0A8E0RJE2), FBUS_02532 (A0A8E0VMP1)
  UDP-alpha-D-glucose = UDP-alpha-D-galactose [RHEA:22168]
  UDP-N-acetyl-alpha-D-glucosamine = UDP-N-acetyl-alpha-D-galactosamine [RHEA:20517]
